A KEGG organism pathway
Organism: Burkholderia pyrrocinia (Prokaryotes > Bacteria > Betaproteobacteria > Burkholderia)
Projected from a reference pathway through KEGG orthologs, so not all of it need apply to this organism.

Genes
- ABD05_01765: heat shock protein 90 [K04079]
- ABD05_12045: heat-shock protein [K13993]
- ABD05_12050: heat shock Hsp20 [K13993]

The pathway described above: Protein processing in endoplasmic reticulum - Burkholderia pyrrocinia
KEGG pathway bpyr04141
Class: Genetic Information Processing > Folding, sorting and degradation
